Pathway: Thermogenesis - Myotis brandtii (Brandt's bat)
KEGG pathway myb04714
Organism: Myotis brandtii (Brandt's bat) (Eukaryotes > Animals > Mammals > Chiroptera)
The steps and any description are KEGG's general ones. This genome's genes are matched to them by orthology.
Class: Organismal Systems > Environmental adaptation

Interactions and regulation (reference wiring, genes placed by orthology):
* Triiodothyronine indirectly inhibits PRKAA2 group (PRKAA2, PRKAA1, PRKAB1, PRKAB2, PRKAG1, PRKAG2, PRKAG3).
* PRKAA2 group indirectly inhibits L-Noradrenaline.
* L-Noradrenaline activates ADRB3.
* ADRB3 activates 102252262 [GNAS]/102255448 [GNAS].
* 102252262 [GNAS]/102255448 [GNAS] activates ADCY1 group (ADCY1, ADCY2, ADCY3, ADCY4, ADCY5, ADCY6, ADCY7, ADCY8, ADCY9, ADCY10).
* ADCY1 group activates 3',5'-Cyclic AMP.
* 3',5'-Cyclic AMP activates PRKACB/PRKACA.
* PRKACB/PRKACA activates LIPE, CREB1 group (CREB1, CREB3, CREB3L1, CREB3L2, CREB3L3, CREB3L4, CREB5), KDM3A/KDM3B and MAP3K5 by phosphorylation.
* MAP3K5 activates MAP2K3 by phosphorylation.
* MAP2K3 activates MAPK14 group (MAPK14, MAPK12, MAPK11, MAPK13) by phosphorylation.
* MAPK14 group activates PPARGC1A and ATF2 by phosphorylation.
* PPARGC1A induces expression of UCP1.
* ATF2 induces expression of PPARGC1A, FGF21, ZNF516 and UCP1.
* ZNF516 binds KDM1A.
* KDM3A/KDM3B binds SMARCB1 group (SMARCB1, SMARCC1, SMARCC2, SMARCD2, SMARCD3, SMARCD1, SMARCE1, ACTB, ACTG1, ACTL6A, ACTL6B, ARID1B, ARID1A, DPF1, DPF3, 102251030 [ACTB_G1]) and PPARG.
* KDM3A/KDM3B induces expression of UCP1.
* SMARCB1 group binds PPARG.
* CREB1 group induces expression of ZNF516 and UCP1.
* Anandamide activates CNR1.
* CNR1 inhibits ADCY1 group.
* 2-Arachidonoylglycerol activates CNR1.
* PRDM16 binds ZNF516 and KDM1A.
* Nicotine indirectly inhibits PRKAA2 group.
* Estradiol-17beta indirectly inhibits PRKAA2 group.
* GCG indirectly inhibits PRKAA2 group.
* BMP8A indirectly inhibits PRKAA2 group.
* Fatty acid activates UCP1.
* FGF21 activates FGFR1.
* FGFR1 activates FRS2.
* FRS2 activates GRB2.
* GRB2 activates SOS1/SOS2.
* SOS1/SOS2 activates HRAS/KRAS/NRAS.
* HRAS/KRAS/NRAS indirectly activates RPS6KA2 group (RPS6KA2, RPS6KA3, RPS6KA6, RPS6KA1).
* RPS6KA2 group inhibits TSC1/TSC2 by phosphorylation.
* TSC1/TSC2 inhibits RHEB.
* RHEB activates RPTOR, MTOR and MLST8.
* MTOR binds MLST8.
* MTOR activates RPS6KB2/RPS6KB1 by phosphorylation.
* RPS6KB2/RPS6KB1 activates RPS6/102259132 [RP-S6e] by phosphorylation.
* RPS6/102259132 [RP-S6e] induces expression of UCP1 and FGF21.
* RPTOR binds MTOR.
* KLB binds FGFR1.
* NPR1 activates 3',5'-Cyclic GMP.
* 3',5'-Cyclic GMP activates PRKG1/PRKG2.
* PRKG1/PRKG2 activates LIPE and MAPK14 group by phosphorylation.
* AKT1S1 inhibits RPTOR and MTOR.

Genes:
* SDHA (102240483): succinate dehydrogenase complex flavoprotein subunit A [K00234; EC 1.3.5.1]
* 102242794: succinate dehydrogenase [ubiquinone] iron-sulfur subunit, mitochondrial [K00235; EC 1.3.5.1]
* SDHB (102254448): succinate dehydrogenase complex iron sulfur subunit B [K00235; EC 1.3.5.1]
* SDHC (102263682): succinate dehydrogenase complex subunit C [K00236]
* SDHD (102259933): succinate dehydrogenase complex subunit D [K00237]
* 102249581: cytochrome b-c1 complex subunit Rieske, mitochondrial [K00411; EC 7.1.1.8]
* CYTB (20964704): cytochrome b [K00412]
* 102261758: cytochrome c1, heme protein, mitochondrial [K00413]
* 102262645: cytochrome c1, heme protein, mitochondrial-like [K00413]
* 102238662: cytochrome b-c1 complex subunit 1, mitochondrial [K00414]
* 102239933: cytochrome b-c1 complex subunit 2, mitochondrial [K00415]
* 102256902: cytochrome b-c1 complex subunit 6, mitochondrial [K00416]
* 102252155: cytochrome b-c1 complex subunit 7 [K00417]
* 102256499: cytochrome b-c1 complex subunit 9 [K00419]
* 102246747: cytochrome b-c1 complex subunit 10 [K00420]
* MGLL (102252196): monoglyceride lipase [K01054; EC 3.1.1.23]
* ACSL6 (102241328): acyl-CoA synthetase long-chain family member 6 [K01897; EC 6.2.1.3]
* 102243112: long-chain-fatty-acid--CoA ligase 1 [K01897; EC 6.2.1.3]
* ACSL3 (102243712): acyl-CoA synthetase long-chain family member 3 [K01897; EC 6.2.1.3]
* ACSL5 (102247568): acyl-CoA synthetase long-chain family member 5 [K01897; EC 6.2.1.3]
* ACSL4 (102254767): acyl-CoA synthetase long-chain family member 4 [K01897; EC 6.2.1.3]
* ACSL1 (102256273): acyl-CoA synthetase long-chain family member 1 [K01897; EC 6.2.1.3]
* ATP8 (20964696): ATP synthase F0 subunit 8 [K02125]
* ATP6 (20964697): ATP synthase F0 subunit 6 [K02126]
* 102245250: ATP synthase F(0) complex subunit B1, mitochondrial [K02127]
* ATP5PB (102260264): ATP synthase, H+ transporting, mitochondrial Fo complex subunit B1 [K02127]
* 102247128: ATP synthase lipid-binding protein, mitochondrial [K02128]
* ATP5MC2 (102250118): ATP synthase, H+ transporting, mitochondrial Fo complex subunit C2 (subunit 9) [K02128]
* ATP5MC1 (102250429): ATP synthase, H+ transporting, mitochondrial Fo complex subunit C1 (subunit 9) [K02128]
* 102253099: ATP synthase F(0) complex subunit C2, mitochondrial [K02128]
* 102254181: ATP synthase F(0) complex subunit C3, mitochondrial [K02128]
* ATP5MC3 (102254725): ATP synthase, H+ transporting, mitochondrial Fo complex subunit C3 (subunit 9) [K02128]
* ATP5MF (102241260): F-type H+-transporting ATPase subunit f [K02130]
* ATP5PF (102240075): ATP synthase, H+ transporting, mitochondrial Fo complex subunit F6 [K02131]
* ATP5F1A (102261765): ATP synthase, H+ transporting, mitochondrial F1 complex, alpha subunit 1, cardiac muscle [K02132]
* ATP5F1B (102246768): ATP synthase, H+ transporting, mitochondrial F1 complex, beta polypeptide [K02133; EC 7.1.2.2]
* ATP5F1D (102242355): ATP synthase, H+ transporting, mitochondrial F1 complex, delta subunit [K02134]
* ATP5F1C (102244312): ATP synthase, H+ transporting, mitochondrial F1 complex, gamma polypeptide 1 [K02136]
* ATP5PO (102263769): ATP synthase, H+ transporting, mitochondrial F1 complex, O subunit [K02137]
* 102245806: ATP synthase subunit d, mitochondrial-like [K02138]
* ATP5PD (102246732): ATP synthase, H+ transporting, mitochondrial Fo complex subunit D [K02138]
* ATP5MG (102239948): F-type H+-transporting ATPase subunit g [K02140]
* COX1 (20964694): cytochrome c oxidase subunit I [K02256; EC 7.1.1.9]
* 102261324: protoheme IX farnesyltransferase, mitochondrial [K02257; EC 2.5.1.141]
* 102248842: cytochrome c oxidase assembly protein COX11, mitochondrial [K02258]
* COX15 (102263800): cytochrome c oxidase assembly protein COX15 homolog [K02259; EC 1.17.99.9]
* 102247674: cytochrome c oxidase copper chaperone [K02260]
* COX2 (20964695): cytochrome c oxidase subunit II [K02261]
* COX3 (20964698): cytochrome c oxidase subunit III [K02262]
* 102249206: cytochrome c oxidase subunit 4 isoform 1, mitochondrial [K02263]
* 102261338: cytochrome c oxidase subunit 4 isoform 2, mitochondrial [K02263]
* 102256974: cytochrome c oxidase subunit 5A, mitochondrial [K02264]
* 102252278: cytochrome c oxidase subunit 5B, mitochondrial [K02265]
* 102258622: cytochrome c oxidase subunit 6A1, mitochondrial [K02266]
* 102261874: cytochrome c oxidase subunit 6A1, mitochondrial [K02266]
* 106728119: cytochrome c oxidase subunit 6A1, mitochondrial-like [K02266]
* 102243207: cytochrome c oxidase subunit 6B1 [K02267]
* 102247436: cytochrome c oxidase subunit 6B1 [K02267]
* 102241508: cytochrome c oxidase subunit 6C [K02268]
* 102243868: cytochrome c oxidase subunit 6C [K02268]
* 102258861: cytochrome c oxidase subunit 6C-2 [K02268]
* 102242411: cytochrome c oxidase subunit 7A2, mitochondrial [K02270]
* COX7A2L (102256775): cytochrome c oxidase subunit 7A-related protein, mitochondrial [K02270]
* 102261647: cytochrome c oxidase subunit 7A1, mitochondrial [K02270]
* 102248066: cytochrome c oxidase subunit 7B, mitochondrial [K02271]
* 102249757: cytochrome c oxidase subunit 7B2, mitochondrial [K02271]
* 102256817: cytochrome c oxidase subunit 7B, mitochondrial-like [K02271]
* 102257114: cytochrome c oxidase subunit 7B, mitochondrial-like [K02271]
* 102247376: cytochrome c oxidase subunit 7C, mitochondrial [K02272]
* HRAS (102263667): HRas proto-oncogene, GTPase [K02833]
* RPS6 (102248482): ribosomal protein S6 [K02991]
* 102259132: small subunit ribosomal protein S6e [K02991]
* SOS1 (102252301): SOS Ras/Rac guanine nucleotide exchange factor 1 [K03099]
* SOS2 (102259408): SOS Ras/Rho guanine nucleotide exchange factor 2 [K03099]
* ND1 (20964692): NADH dehydrogenase subunit 1 [K03878; EC 7.1.1.2]
* ND2 (20964693): NADH dehydrogenase subunit 2 [K03879; EC 7.1.1.2]
* ND3 (20964699): NADH dehydrogenase subunit 3 [K03880; EC 7.1.1.2]
* ND4 (20964701): NADH dehydrogenase subunit 4 [K03881; EC 7.1.1.2]
* ND4L (20964700): NADH dehydrogenase subunit 4L [K03882; EC 7.1.1.2]
* ND5 (20964702): NADH dehydrogenase subunit 5 [K03883; EC 7.1.1.2]
* ND6 (20964703): NADH dehydrogenase subunit 6 [K03884; EC 7.1.1.2]
* NDUFS1 (102251040): NADH:ubiquinone oxidoreductase core subunit S1 [K03934; EC 7.1.1.2]
* NDUFS2 (102262139): NADH:ubiquinone oxidoreductase core subunit S2 [K03935; EC 7.1.1.2]
* NDUFS3 (102262598): NADH:ubiquinone oxidoreductase core subunit S3 [K03936; EC 7.1.1.2]
* NDUFS4 (102243749): NADH:ubiquinone oxidoreductase subunit S4 [K03937]
* NDUFS5 (102249038): NADH:ubiquinone oxidoreductase subunit S5 [K03938]
* NDUFS6 (102263660): NADH:ubiquinone oxidoreductase subunit S6 [K03939]
* NDUFS7 (102240432): NADH:ubiquinone oxidoreductase core subunit S7 [K03940; EC 7.1.1.2]
* NDUFS8 (102256678): NADH:ubiquinone oxidoreductase core subunit S8 [K03941; EC 7.1.1.2]
* NDUFV1 (102246622): NADH:ubiquinone oxidoreductase core subunit V1 [K03942; EC 7.1.1.2]
* NDUFV2 (102260201): NADH:ubiquinone oxidoreductase core subunit V2 [K03943; EC 7.1.1.2]
* NDUFV3 (102256583): NADH:ubiquinone oxidoreductase subunit V3 [K03944]
* NDUFA1 (102251359): NADH:ubiquinone oxidoreductase subunit A1 [K03945]
* 102260520: NADH dehydrogenase [ubiquinone] 1 alpha subcomplex subunit 1 [K03945]
* NDUFA2 (102247135): NADH:ubiquinone oxidoreductase subunit A2 [K03946]
* 102245681: NADH dehydrogenase [ubiquinone] 1 alpha subcomplex subunit 3 [K03947]
* NDUFA3 (106723654): NADH:ubiquinone oxidoreductase subunit A3 [K03947]
* COXFA4 (102242476): NDUFA4, mitochondrial complex associated [K03948]
* COXFA4L2 (102252735): NDUFA4, mitochondrial complex associated like 2 [K03948]
* 102253695: cytochrome c oxidase subunit NDUFA4 [K03948]
* NDUFA5 (102250395): NADH:ubiquinone oxidoreductase subunit A5 [K03949]
* NDUFA6 (106725124): NADH:ubiquinone oxidoreductase subunit A6 [K03950]
* NDUFA7 (102258543): NADH:ubiquinone oxidoreductase subunit A7 [K03951]
* NDUFA8 (102261034): NADH:ubiquinone oxidoreductase subunit A8 [K03952]
* NDUFA9 (102256722): NADH:ubiquinone oxidoreductase subunit A9 [K03953]
* NDUFA10 (102245859): NADH:ubiquinone oxidoreductase subunit A10 [K03954]
* NDUFAB1 (102262457): NADH:ubiquinone oxidoreductase subunit AB1 [K03955]
* NDUFA11 (102248319): NADH:ubiquinone oxidoreductase subunit A11 [K03956]
* NDUFB1 (102256003): NADH:ubiquinone oxidoreductase subunit B1 [K03957]
* NDUFB2 (102260343): NADH:ubiquinone oxidoreductase subunit B2 [K03958]
* NDUFB3 (102245439): NADH:ubiquinone oxidoreductase subunit B3 [K03959]
* 102243450: NADH dehydrogenase [ubiquinone] 1 beta subcomplex subunit 4 [K03960]
* NDUFB4 (102250344): NADH:ubiquinone oxidoreductase subunit B4 [K03960]
* NDUFB5 (102262870): NADH:ubiquinone oxidoreductase subunit B5 [K03961]
* NDUFB6 (102242316): NADH:ubiquinone oxidoreductase subunit B6 [K03962]
* NDUFB7 (102260101): NADH:ubiquinone oxidoreductase subunit B7 [K03963]
* NDUFB8 (102258518): NADH:ubiquinone oxidoreductase subunit B8 [K03964]
* NDUFB9 (102242906): NADH:ubiquinone oxidoreductase subunit B9 [K03965]
* NDUFB10 (102262382): NADH:ubiquinone oxidoreductase subunit B10 [K03966]
* NDUFC1 (102247113): NADH:ubiquinone oxidoreductase subunit C1 [K03967]
* NDUFC2 (102252992): NADH:ubiquinone oxidoreductase subunit C2 [K03968]
* ADRB3 (102249857): adrenoceptor beta 3 [K04143]
* CNR1 (102248871): cannabinoid receptor 1 [K04277]
* PRKACB (102244919): protein kinase cAMP-activated catalytic subunit beta [K04345; EC 2.7.11.11]
* PRKACA (102252927): protein kinase cAMP-activated catalytic subunit alpha [K04345; EC 2.7.11.11]
* FGFR1 (102253832): fibroblast growth factor receptor 1 [K04362; EC 2.7.10.1]
* GRB2 (102241832): growth factor receptor bound protein 2 [K04364]
* RPS6KA2 (102245651): ribosomal protein S6 kinase A2 [K04373; EC 2.7.11.1]
* RPS6KA3 (102247755): ribosomal protein S6 kinase A3 [K04373; EC 2.7.11.1]
* RPS6KA6 (102248542): ribosomal protein S6 kinase A6 [K04373; EC 2.7.11.1]
* RPS6KA1 (102263950): ribosomal protein S6 kinase A1 [K04373; EC 2.7.11.1]
* MAP3K5 (102256847): mitogen-activated protein kinase kinase kinase 5 [K04426; EC 2.7.11.25]
* MAP2K3 (102259712): mitogen-activated protein kinase kinase 3 [K04432; EC 2.7.12.2]
* MAPK14 (102248097): mitogen-activated protein kinase 14 [K04441; EC 2.7.11.24]
* MAPK12 (102254628): mitogen-activated protein kinase 12 [K04441; EC 2.7.11.24]
* MAPK11 (102254920): mitogen-activated protein kinase 11 [K04441; EC 2.7.11.24]
* MAPK13 (106723559): mitogen-activated protein kinase 13 [K04441; EC 2.7.11.24]
* ATF2 (102241887): activating transcription factor 2 [K04450]
* 102252262: guanine nucleotide-binding protein G(s) subunit alpha isoforms short [K04632]
* 102255448: neuroendocrine secretory protein 55 [K04632]
* RPS6KB2 (102245108): ribosomal protein S6 kinase B2 [K04688; EC 2.7.11.1]
* RPS6KB1 (102253735): ribosomal protein S6 kinase B1 [K04688; EC 2.7.11.1]
* GCG (102240883): glucagon [K05259]
* 102251030: actin, cytoplasmic 1 [K05692]
* ACTB (102256245): actin beta [K05692]
* ACTG1 (102263592): actin gamma 1 [K05692]
* CREB1 (102246867): cAMP responsive element binding protein 1 [K05870]
* LIPE (102247234): lipase E, hormone sensitive type [K07188; EC 3.1.1.79]
* PRKAA2 (102241697): protein kinase AMP-activated catalytic subunit alpha 2 [K07198; EC 2.7.11.31]
* PRKAA1 (102248668): protein kinase AMP-activated catalytic subunit alpha 1 [K07198; EC 2.7.11.31]
* PRKAB1 (102242848): 5'-AMP-activated protein kinase, regulatory beta subunit [K07199]
* PRKAB2 (102250933): 5'-AMP-activated protein kinase, regulatory beta subunit [K07199]
* PRKAG1 (102245261): 5'-AMP-activated protein kinase, regulatory gamma subunit [K07200]
* PRKAG2 (102250591): 5'-AMP-activated protein kinase, regulatory gamma subunit [K07200]
* PRKAG3 (102256066): 5'-AMP-activated protein kinase, regulatory gamma subunit [K07200]
* PPARGC1A (102250163): PPARG coactivator 1 alpha [K07202]
* MTOR (102241670): mechanistic target of rapamycin [K07203; EC 2.7.11.1]
* RPTOR (102240594): regulatory associated protein of MTOR complex 1 [K07204]
* TSC1 (102245381): tuberous sclerosis 1 [K07206]
* TSC2 (102253389): tuberous sclerosis 2 [K07207]
* RHEB (102257160): Ras homolog enriched in brain [K07208]
* PRKG1 (102255009): protein kinase, cGMP-dependent, type I [K07376; EC 2.7.11.12]
* KRAS (102244940): KRAS proto-oncogene, GTPase [K07827]
* NRAS (102247606): neuroblastoma RAS viral oncogene homolog [K07828]
* ADCY1 (102257679): adenylate cyclase 1 [K08041; EC 4.6.1.1]
* ADCY2 (102260356): adenylate cyclase 2 [K08042; EC 4.6.1.1]
* ADCY3 (102261014): adenylate cyclase 3 [K08043; EC 4.6.1.1]
* ADCY4 (102247996): adenylate cyclase 4 [K08044; EC 4.6.1.1]
* ADCY5 (102257731): adenylate cyclase 5 [K08045; EC 4.6.1.1]
* ADCY6 (102248773): adenylate cyclase 6 [K08046; EC 4.6.1.1]
* ADCY7 (102253549): adenylate cyclase 7 [K08047; EC 4.6.1.1]
* ADCY8 (102249345): adenylate cyclase 8 [K08048; EC 4.6.1.1]
* ADCY9 (102248953): adenylate cyclase 9 [K08049; EC 4.6.1.1]
* MLST8 (102255901): MTOR associated protein, LST8 homolog [K08266]
* PPARG (102254594): peroxisome proliferator activated receptor gamma [K08530]
* CPT1A (102261269): carnitine palmitoyltransferase 1A [K08765; EC 2.3.1.21]
* CPT2 (102243793): carnitine palmitoyltransferase 2 [K08766; EC 2.3.1.21]
* UCP1 (102259639): uncoupling protein 1 [K08769]
* NDUFAF3 (102241739): NADH:ubiquinone oxidoreductase complex assembly factor 3 [K09008]
* CREB5 (102240701): cAMP responsive element binding protein 5 [K09047]
* CREB3 (102241829): cAMP responsive element binding protein 3 [K09048]
* CREB3L1 (102244833): cAMP responsive element binding protein 3 like 1 [K09048]
* CREB3L2 (102245296): cAMP responsive element binding protein 3 like 2 [K09048]
* CREB3L3 (102251355): cAMP responsive element binding protein 3 like 3 [K09048]
* CREB3L4 (102258024): cAMP responsive element binding protein 3 like 4 [K09048]
* ADCY10 (102245584): adenylate cyclase 10, soluble [K11265; EC 4.6.1.1]
* ACTL6A (102263383): actin like 6A [K11340]
* NDUFB11 (102262600): NADH:ubiquinone oxidoreductase subunit B11 [K11351]
* NDUFA12 (102244003): NADH:ubiquinone oxidoreductase subunit A12 [K11352]
* NDUFA13 (102248846): NADH:ubiquinone oxidoreductase subunit A13 [K11353]
* SIRT6 (102244974): sirtuin 6 [K11416; EC 2.3.1.286]
* KDM1A (102261213): lysine demethylase 1A [K11450; EC 1.14.99.66]
* SMARCB1 (102242080): SWI/SNF related, matrix associated, actin dependent regulator of chromatin, subfamily b, member 1 [K11648]
* SMARCC1 (102261076): SWI/SNF related, matrix associated, actin dependent regulator of chromatin subfamily c member 1 [K11649]
* SMARCC2 (102261218): SWI/SNF related, matrix associated, actin dependent regulator of chromatin subfamily c member 2 [K11649]
* SMARCD2 (102250277): SWI/SNF related, matrix associated, actin dependent regulator of chromatin, subfamily d, member 2 [K11650]
* SMARCD3 (102251764): SWI/SNF related, matrix associated, actin dependent regulator of chromatin, subfamily d, member 3 [K11650]
* SMARCD1 (102257851): SWI/SNF related, matrix associated, actin dependent regulator of chromatin, subfamily d, member 1 [K11650]
* SMARCE1 (102258977): SWI/SNF related, matrix associated, actin dependent regulator of chromatin, subfamily e, member 1 [K11651]
* ACTL6B (102257456): actin like 6B [K11652]
* ARID1B (102258345): AT-rich interaction domain 1B [K11653]
* ARID1A (102263129): AT-rich interaction domain 1A [K11653]
* NPR1 (102249825): natriuretic peptide receptor 1 [K12323; EC 4.6.1.2]
* NPPA (102245841): natriuretic peptide A [K12334]
* NPPB (102256819): natriuretic peptide B [K12335]
* FRS2 (102251943): fibroblast growth factor receptor substrate 2 [K12461]
* SLC25A20 (102240001): solute carrier family 25 member 20 [K15109]
* 102243875: mitochondrial basic amino acids transporter-like [K15109]
* KDM3A (102254444): lysine demethylase 3A [K15601; EC 1.14.11.65]
* KDM3B (102262860): lysine demethylase 3B [K15601; EC 1.14.11.65]
* AKT1S1 (102243802): AKT1 substrate 1 [K16184]
* BMP8A (102250228): bone morphogenetic protein 8a [K16622]
* PNPLA2 (102242697): patatin like phospholipase domain containing 2 [K16816; EC 3.1.1.3]
* 102239568: mitochondrial inner membrane protein COX18 [K17797]
* NDUFAF1 (102261537): NADH:ubiquinone oxidoreductase complex assembly factor 1 [K18159]
* NDUFAF2 (102252631): NADH:ubiquinone oxidoreductase complex assembly factor 2 [K18160]
* NDUFAF4 (102242367): NADH:ubiquinone oxidoreductase complex assembly factor 4 [K18161]
* NDUFAF5 (102261542): NADH:ubiquinone oxidoreductase complex assembly factor 5 [K18162; EC 2.1.1.-]
* NDUFAF6 (102250587): NADH:ubiquinone oxidoreductase complex assembly factor 6 [K18163]
* NDUFAF7 (102250820): NADH:ubiquinone oxidoreductase complex assembly factor 7 [K18164]
* 102263861: cytochrome c oxidase assembly factor 1 homolog [K18173]
* 102259145: cytochrome c oxidase assembly factor 3 homolog, mitochondrial [K18175]
* 102246748: cytochrome c oxidase assembly factor 4 homolog, mitochondrial [K18177]
* 102258501: cytochrome c oxidase assembly factor 5 [K18178]
* SELRC1 (102247667): cytochrome c oxidase assembly factor 7 [K18180]
* 102256430: cytochrome c oxidase assembly protein COX14 [K18181]
* 102243001: cytochrome c oxidase assembly protein COX16 homolog, mitochondrial [K18182]
* 102246284: cytochrome c oxidase protein 20 homolog [K18184]
* PRKG2 (102258852): protein kinase, cGMP-dependent, type II [K19477; EC 2.7.11.12]
* CPT1B (102252400): carnitine palmitoyltransferase 1B [K19523; EC 2.3.1.21]
* CPT1C (102242927): carnitine palmitoyltransferase 1C [K19524; EC 2.3.1.21]
* DPF1 (102244051): double PHD fingers 1 [K22198]
* DPF3 (102248824): double PHD fingers 3 [K22198]
* KLB (102240571): klotho beta [K22404]
* PRDM16 (102257120): PR/SET domain 16 [K22410; EC 2.1.1.367]
* ZNF516 (102260959): zinc finger protein 516 [K22411]
* FGF21 (102260667): fibroblast growth factor 21 [K22429]
